Organism: Asparagus officinalis
Source: MapMan bin assignment (PLAZA 5.0)

Genes assigned to this bin (1):
- evm.TU.AsparagusV1_01.2213.V1.1

MapMan bin: DNA damage response > mismatch repair (MMR) > MSH2-x mismatch repair heterodimer components > component MSH7
Identifier: 14.7.1.4
Parent bin: DNA damage response > mismatch repair (MMR) > MSH2-x mismatch repair heterodimer components
